Organism: Spirodela polyrhiza
Source: MapMan bin assignment (PLAZA 5.0)

Component DRD1 (1):
Spipo9G0003300

Component RDM1 (1):
Spipo2G0015500

MapMan bin: Chromatin organisation > DNA methylation > RNA-directed DNA methylation (RdDM) pathway > DNA methylation accessory complex (DDR)
Identifier: 12.5.1.14
Parent bin: Chromatin organisation > DNA methylation > RNA-directed DNA methylation (RdDM) pathway
Child terms with annotated genes: Chromatin organisation > DNA methylation > RNA-directed DNA methylation (RdDM) pathway > DNA methylation accessory complex (DDR) > component DRD1 (1); Chromatin organisation > DNA methylation > RNA-directed DNA methylation (RdDM) pathway > DNA methylation accessory complex (DDR) > component RDM1 (1)
